UDP-alpha-D-glucuronate biosynthesis in Aliidiomarina iranensis

Class: Nucleotide-sugar biosynthesis. Proteins placed by automatic annotation (unreviewed entries).

Sub-pathway: UDP-alpha-D-glucuronate from UDP-alpha-D-glucose
Step 1 of 1: UDP-glucose 6-dehydrogenase (EC 1.1.1.22). Genes: CWE08_09395 (A0A432VTF2)
  UDP-alpha-D-glucose + 2 NAD(+) + H2O = UDP-alpha-D-glucuronate + 2 NADH + 3 H(+) [RHEA:23596]
